Sulfoquinovose metabolism - Tritonibacter scottomollicae
KEGG pathway tsco00566
Organism: Tritonibacter scottomollicae (Prokaryotes > Bacteria > Alphaproteobacteria > Tritonibacter)
The steps and any description are KEGG's general ones. This genome's genes are matched to them by orthology.

## Reactions
* 6-Dehydro-D-glucose => D-Glucose. D-Glucose + NADP+ <=> 6-Dehydro-D-glucose + NADPH + H+ (R12997, EC 1.1.1.432). Catalysed by 6-dehydroglucose reductase: R1T40_19835.
* (2R)-3-Sulfolactate <=> 3-Sulfopyruvate. (2R)-3-Sulfolactate + NAD+ <=> 3-Sulfopyruvate + NADH + H+ (R07136, EC 1.1.1.37). Catalysed by malate dehydrogenase: mdh (R1T40_12745).
* Links (2R)-3-Sulfolactate and 3-Sulfopyruvate. (2R)-3-Sulfolactate + NADP+ <=> 3-Sulfopyruvate + NADPH + H+ (R07137, EC 1.1.1.338). Catalysed by (2R)-3-sulfolactate dehydrogenase (NADP+): R1T40_21520.

## Other genes on the map
* R1T40_19830: LLM class flavin-dependent oxidoreductase [K26058; EC 1.14.14.181]
* R1T40_19840: flavin reductase family protein [K28637; EC 1.5.1.42]

## Modules complete in this genome
* Sulfoquinovose degradation, sulfoquinovose => glucose (M01051)
